10089 (GEMsforTrophicLevels): Bile acid biosynthesis (part 1 of 2)
Organism: Mus caroli
233 reactions and 89 genes.

- cholesterol + H+ + NADPH + O2 -> 7alpha-hydroxycholesterol + H2O + NADP+ in the endoplasmic reticulum. HMR_1581 (EC 1.14.13.17), encoded by Cyp7a1 [MGP_CAROLIEiJ_G0025791]. PMID 1591235, 2106520, 7288293.
- 7alpha-hydroxycholesterol + NAD+ -> 7alpha-hydroxycholest-4-en-3-one + H+ + NADH in the endoplasmic reticulum. HMR_1584 (EC 1.1.1.181), encoded by Hsd3b7 [MGP_CAROLIEiJ_G0030521].
- 7alpha-hydroxycholest-4-en-3-one + H+ + NADPH + O2 -> 7alpha,12alpha-dihydroxycholest-4-en-3-one + H2O + NADP+ in the endoplasmic reticulum. HMR_1589 (EC 1.14.13.95), encoded by Cyp8b1 [MGP_CAROLIEiJ_G0032836]. PMID 1591235, 6806291.
- 7alpha-hydroxycholest-4-en-3-one + H+ + NADH + O2 -> 7alpha,12alpha-dihydroxycholest-4-en-3-one + H2O + NAD+ in the endoplasmic reticulum. HMR_1590 (EC 1.14.13.95), encoded by Cyp8b1 [MGP_CAROLIEiJ_G0032836].
- 25-hydroxycholesterol + NADP+ <-> 7alpha-hydroxycholest-4-en-3-one + H+ + NADPH in the endoplasmic reticulum. Cholest-5-Ene-3Beta, 7Alpha-Diol:NAD+ 3-Oxidoreductase Bile Acid Biosynthesis (EC 1.1.1.181), encoded by Hsd3b7 [MGP_CAROLIEiJ_G0030521]. PMID 12679481.
- 7alpha-hydroxycholesterol + NADP+ -> 7alpha-hydroxycholest-4-en-3-one + H+ + NADPH in the endoplasmic reticulum. HMR_1585 (EC 1.1.1.181), encoded by Hsd3b7 [MGP_CAROLIEiJ_G0030521]. PMID 12679481.
- 7alpha,12alpha-dihydroxycholest-4-en-3-one + H+ + NADPH -> 7alpha,12alpha-dihydroxy-5beta-cholestan-3-one + NADP+ in the cytosol. HMR_1595 (EC 1.3.1.3, 1.3.99.6), encoded by Akr1d1 [MGP_CAROLIEiJ_G0028226]. PMID 7508385.
- 5beta-cholestan-3alpha,7alpha,12alpha-triol + H+ + NADPH + O2 -> 5beta-cholestane-3alpha,7alpha,12alpha,26-tetrol + H2O + NADP+ in the cytosol. HMR_1604 (EC 1.14.13.15), encoded by Cyp27a1 [MGP_CAROLIEiJ_G0014272]. PMID 1591235, 271969, 4026854, 7077149.
- 5beta-cholestane-3alpha,7alpha,12alpha,26-tetrol + NAD+ -> 3alpha,7alpha,12alpha-trihydroxy-5beta-cholestan-26-al + H+ + NADH in the cytosol. HMR_1608 (EC 1.14.13.15), encoded by Cyp27a1 [MGP_CAROLIEiJ_G0014272]. PMID 1591235, 6338006.
- 3alpha,7alpha,12alpha-trihydroxy-5beta-cholestan-26-al + H2O + NAD+ -> 3alpha,7alpha,12alpha-trihydroxy-5beta-cholestanate + 2 H+ + NADH in the cytosol. HMR_1611 (EC 1.14.13.15), encoded by Cyp27a1 [MGP_CAROLIEiJ_G0014272]. PMID 1591235, 5723340, 5914340.
- 3alpha,7alpha,12alpha-trihydroxy-5beta-cholestanate + ATP + CoA -> 25(R)THCA-CoA + AMP + PPi in the cytosol. Cholate Coenzyme A Ligase (EC 6.2.1.7), encoded by Slc27a2 [MGP_CAROLIEiJ_G0024238] or Slc27a5 [MGP_CAROLIEiJ_G0029196]. PMID 10479480, 10749848, 11980911.
- H2O + NADP+ + 3alpha,7alpha,12alpha-trihydroxy-5beta-cholestan-27-al <-> 3alpha,7alpha,12alpha-trihydroxy-5beta-cholestanate + 2 H+ + NADPH in the cytosol. RE2626, no gene assigned. PMID 9210654, 9660774.
- 3alpha,7alpha,12alpha-trihydroxy-5beta-cholestanate + 2 H+ + NADH <-> H2O + NAD+ + 3alpha,7alpha,12alpha-trihydroxy-5beta-cholestan-27-al in the cytosol. Aldehyde Dehydrogenase (NAD+) (EC 1.2.1.3), encoded by Aldh9a1 [MGP_CAROLIEiJ_G0014824] or Aldh3a1 [MGP_CAROLIEiJ_G0016472]. PMID 1591235.
- 5beta-cholestane-3alpha,7alpha,12alpha,27,27-pentaol <-> H2O + 3alpha,7alpha,12alpha-trihydroxy-5beta-cholestan-27-al in the cytosol. RE3252, no gene assigned. PMID 9210654, 9660774.
- 3alpha,7alpha,12alpha-trihydroxy-5beta-cholestan-26-al + H+ + NADH <-> 5beta-cholestane-3alpha,7alpha,12alpha,27-tetraol + NAD+ in the cytosol. HMR_1803 (EC 1.14.13.15), encoded by Cyp27a1 [MGP_CAROLIEiJ_G0014272]. PMID 9660774.
- 5beta-cholestane-3alpha,7alpha,12alpha,27-tetraol + H+ + NADPH + O2 -> 5beta-cholestane-3alpha,7alpha,12alpha,27,27-pentaol + H2O + NADP+ in the cytosol. HMR_1804 (EC 1.14.13.-), encoded by Cyp27a1 [MGP_CAROLIEiJ_G0014272] or Cyp2e1 [MGP_CAROLIEiJ_G0030656]. PMID 9210654, 9660774.
- 5beta-cholestane-3alpha,7alpha,12alpha,26-tetrol + H+ + NADPH + O2 -> 5beta-cholestane-3alpha,7alpha,12alpha,27,27-pentaol + H2O + NADP+ in the cytosol. RE3251, no gene assigned. PMID 9210654, 9660774.
- 5beta-cholestan-3alpha,7alpha,12alpha-triol + H+ + NADPH + O2 -> 5beta-cholestane-3alpha,7alpha,12alpha,26-tetrol + H2O + NADP+ in the mitochondria. HMR_1605 (EC 1.14.13.15), encoded by Cyp27a1 [MGP_CAROLIEiJ_G0014272]. PMID 1708392, 2019602, 9660774.
- 5beta-cholestane-3alpha,7alpha,12alpha,26-tetrol + NAD+ -> 3alpha,7alpha,12alpha-trihydroxy-5beta-cholestan-26-al + H+ + NADH in the mitochondria. HMR_1609 (EC 1.14.13.15), encoded by Cyp27a1 [MGP_CAROLIEiJ_G0014272].
- 3alpha,7alpha,12alpha-trihydroxy-5beta-cholestan-26-al + NADH + O2 -> 3alpha,7alpha,12alpha-trihydroxy-5beta-cholestanate + H2O + NAD+ in the mitochondria. HMR_1613 (EC 1.14.13.15), encoded by Cyp27a1 [MGP_CAROLIEiJ_G0014272].
- 3alpha,7alpha,12alpha-trihydroxy-5beta-cholestan-27-al + H2O + NADP+ <-> 3alpha,7alpha,12alpha-trihydroxy-5beta-cholestanate + 2 H+ + NADPH in the mitochondria. RE2626M, encoded by Cyp27a1 [MGP_CAROLIEiJ_G0014272]. PMID 9210654, 9660774.
- 3alpha,7alpha,12alpha-trihydroxy-5beta-cholestanate + 2 H+ + NADH -> 3alpha,7alpha,12alpha-trihydroxy-5beta-cholestan-27-al + H2O + NAD+ in the mitochondria. Aldehyde Dehydrogenase (NAD+) (EC 1.2.1.3), encoded by Aldh7a1 [MGP_CAROLIEiJ_G0022285] or Aldh1b1 [MGP_CAROLIEiJ_G0025975] or MGP_CAROLIEiJ_G0027688. PMID 1591235.
- 3alpha,7alpha,12alpha-trihydroxy-5beta-cholestan-27-al + H+ + NADH <-> 5beta-cholestane-3alpha,7alpha,12alpha,27-tetraol + NAD+ in the mitochondria. HMR_1806 (EC 1.14.13.15), encoded by Cyp27a1 [MGP_CAROLIEiJ_G0014272]. PMID 9660774.
- 5beta-cholestan-3alpha,7alpha,12alpha-triol + H+ + NADPH + O2 <-> 5beta-cholestane-3alpha,7alpha,12alpha,27-tetraol + H2O + NADP+ in the mitochondria. HMR_1802 (EC 1.14.13.-), encoded by Cyp27a1 [MGP_CAROLIEiJ_G0014272] or Cyp2e1 [MGP_CAROLIEiJ_G0030656]. PMID 9660774, 9210654.
- 5beta-cholestane-3alpha,7alpha,12alpha,27-tetraol + H+ + NADPH + O2 -> 5beta-cholestane-3alpha,7alpha,12alpha,27,27-pentaol + H2O + NADP+ in the mitochondria. HMR_1805 (EC 1.14.13.-), encoded by Cyp27a1 [MGP_CAROLIEiJ_G0014272] or Cyp2e1 [MGP_CAROLIEiJ_G0030656]. PMID 9210654, 9660774.
- 3alpha,7alpha,12alpha-trihydroxy-5beta-cholestan-27-al + H2O <-> 5beta-cholestane-3alpha,7alpha,12alpha,27,27-pentaol in the mitochondria. Cholestanetriol 26-Monooxygenase (EC 1.14.13.15), encoded by Cyp27a1 [MGP_CAROLIEiJ_G0014272]. PMID 9210654, 9660774.
- 5beta-cholestane-3alpha,7alpha,12alpha,26-tetrol + NAD+ <-> 3alpha,7alpha,12alpha-trihydroxy-5beta-cholestan-27-al + H+ + NADH in the mitochondria. RE2625M (EC 1.14.13.67), encoded by Cyp27a1 [MGP_CAROLIEiJ_G0014272]. PMID 9660774.
- 3alpha,7alpha,12alpha-trihydroxy-5beta-cholestan-26-al + NADPH + O2 -> 3alpha,7alpha,12alpha-trihydroxy-5beta-cholestanate + H2O + NADP+ in the mitochondria. HMR_1614 (EC 1.14.13.15), encoded by Cyp27a1 [MGP_CAROLIEiJ_G0014272]. PMID 1708392, 9660774.
- 5beta-cholestane-3alpha,7alpha,12alpha,26-tetrol + NADP+ -> 3alpha,7alpha,12alpha-trihydroxy-5beta-cholestan-26-al + H+ + NADPH in the mitochondria. HMR_1610 (EC 1.14.13.15), encoded by Cyp27a1 [MGP_CAROLIEiJ_G0014272]. PMID 1708392, 9660774.
- 5beta-cholestane-3alpha,7alpha,12alpha,26-tetrol + H+ + NADPH + O2 -> 5beta-cholestane-3alpha,7alpha,12alpha,27,27-pentaol + H2O + NADP+ in the mitochondria. RE3251, encoded by Cyp27a1 [MGP_CAROLIEiJ_G0014272]. PMID 9210654, 9660774.
- 3alpha,7alpha,12alpha-trihydroxy-5beta-cholestanate + ATP + CoA -> 25(R)THCA-CoA + AMP + PPi in the endoplasmic reticulum. HMR_1624 (EC 6.2.1.7), encoded by Slc27a2 [MGP_CAROLIEiJ_G0024238] or Slc27a5 [MGP_CAROLIEiJ_G0029196]. PMID 10198260, 3183523, 8301225.
- 25(R)THCA-CoA -> 25(S)THCA-CoA in the endoplasmic reticulum. Alpha-Methylacyl Coenzyme A Racemase (EC 5.1.99.4), encoded by Amacr [MGP_CAROLIEiJ_G0019670].
- 3alpha,7alpha,12alpha-trihydroxy-5beta-cholestanate + ATP + CoA -> 25(R)THCA-CoA + AMP + PPi in the peroxisome. HMR_1625 (EC 6.2.1.7), encoded by Slc27a2 [MGP_CAROLIEiJ_G0024238] or Slc27a5 [MGP_CAROLIEiJ_G0029196].
- 25(R)THCA-CoA -> 25(S)THCA-CoA in the peroxisome. HMR_1632 (EC 5.1.99.4), encoded by Amacr [MGP_CAROLIEiJ_G0019670]. PMID 11864182, 11060344, 10709654.
- 25(S)THCA-CoA + FADH2 + O2 -> 3alpha,7alpha,12alpha-trihydroxy-5beta-cholest-24-enoyl-CoA + FAD + 2 H2O in the peroxisome. HMR_1638 (EC 1.3.3.6, 1.17.99.-), encoded by Acox1 [MGP_CAROLIEiJ_G0017434] or Acox3 [MGP_CAROLIEiJ_G0027149].
- 3alpha,7alpha,12alpha-trihydroxy-5beta-cholest-24-enoyl-CoA + H2O -> (24R,25R)3alpha,7alpha,12alpha,24-tetrahydroxy-5beta-cholestanoyl-CoA in the peroxisome. HMR_1642 (EC 4.2.1.107), encoded by (LOC110301257 [MGP_CAROLIEiJ_G0032794] or LOC110301085 [MGP_CAROLIEiJ_G0032799]) and Ehhadh [MGP_CAROLIEiJ_G0020596] and Hsd17b4 [MGP_CAROLIEiJ_G0022266]. PMID 8902629.
- (24R,25R)3alpha,7alpha,12alpha,24-tetrahydroxy-5beta-cholestanoyl-CoA + NAD+ -> 3alpha,7alpha,12alpha-trihydroxy-5beta-24-oxocholestanoyl-CoA + H+ + NADH in the peroxisome. HMR_1646 (EC 1.1.1.35, 1.1.1.211), encoded by (LOC110301257 [MGP_CAROLIEiJ_G0032794] or LOC110301085 [MGP_CAROLIEiJ_G0032799]) and Ehhadh [MGP_CAROLIEiJ_G0020596] and Hsd17b4 [MGP_CAROLIEiJ_G0022266]. PMID 11330072.
- 3alpha,7alpha,12alpha-trihydroxy-5beta-24-oxocholestanoyl-CoA + CoA -> choloyl-CoA + propanoyl-CoA in the peroxisome. HMR_1652 (EC 2.3.1.176, 2.3.1.16), encoded by MGP_CAROLIEiJ_G0022401 or Scp2 [MGP_CAROLIEiJ_G0026261] or LOC110301257 [MGP_CAROLIEiJ_G0032794] or LOC110301085 [MGP_CAROLIEiJ_G0032799]. PMID 1121274, 11356164, 6378901.
- choloyl-CoA + H2O -> cholate + CoA + H+ in the peroxisome. HMR_1663 (EC 3.1.2.27), encoded by Acot8 [MGP_CAROLIEiJ_G0024668]. PMID 11454857, 10944470, 10817395, 11673457.
- 3alpha,7alpha,12alpha-trihydroxy-5beta-cholest-24-enoyl-CoA + H+ + NADPH + O2 -> 3alpha,7alpha,12alpha-trihydroxy-5beta-24-oxocholestanoyl-CoA + H2O + NADP+ in the peroxisome. Hydroxysteroid (17-Beta) Dehydrogenase 4 (EC 3.10.1.1), encoded by Hsd17b4 [MGP_CAROLIEiJ_G0022266].
- 25(S)THCA-CoA + O2 -> 3alpha,7alpha,12alpha-trihydroxy-5beta-cholest-24-enoyl-CoA + H2O2 in the peroxisome. HMR_1639 (EC 1.3.3.6, 1.17.99.-), encoded by Acox1 [MGP_CAROLIEiJ_G0017434] or Acox3 [MGP_CAROLIEiJ_G0027149]. PMID 11356170, 8943006.
- 25(R)THCA-CoA -> 25(S)THCA-CoA in the mitochondria. Alpha-Methylacyl Coenzyme A Racemase (EC 5.1.99.4), encoded by Amacr [MGP_CAROLIEiJ_G0019670]. PMID 11864182, 11060344, 10709654.
- 25(S)THCA-CoA + O2 -> 3alpha,7alpha,12alpha-trihydroxy-5beta-cholest-24-enoyl-CoA + H2O2 in the mitochondria. Acyl Coenzyme A Oxidase (EC 1.3.3.6, 1.17.99.-), encoded by Acox1 [MGP_CAROLIEiJ_G0017434] or Acox3 [MGP_CAROLIEiJ_G0027149]. PMID 10709654.
- 3alpha,7alpha,12alpha-trihydroxy-5beta-24-oxocholestanoyl-CoA + CoA -> choloyl-CoA + propanoyl-CoA in the mitochondria. Propanoyl Coenzyme A C-Acyltransferase (EC 2.3.1.176, 2.3.1.16), encoded by MGP_CAROLIEiJ_G0022401 or Scp2 [MGP_CAROLIEiJ_G0026261] or LOC110301257 [MGP_CAROLIEiJ_G0032794] or LOC110301085 [MGP_CAROLIEiJ_G0032799]. PMID 1121274, 11356164, 6378901.
- choloyl-CoA + H2O -> cholate + CoA + H+ in the mitochondria. HMR_1662 (EC 3.1.2.27), encoded by Acot8 [MGP_CAROLIEiJ_G0024668]. PMID 11454857, 10944470, 10817395, 11673457.
- H2O + propanoyl-CoA -> CoA + H+ + propanoate in the mitochondria. HMR_3799 (EC 3.1.2.2), encoded by LOC110306755 [MGP_CAROLIEiJ_G0017928] or MGP_CAROLIEiJ_G0017929 or MGP_CAROLIEiJ_G0017930 or LOC110306757 [MGP_CAROLIEiJ_G0017931] or LOC110306758 [MGP_CAROLIEiJ_G0017932] or LOC110306759 [MGP_CAROLIEiJ_G0017933] or Acot7 [MGP_CAROLIEiJ_G0026851]. PMID 11013297.
- CoA + O2 + 25(R)DHCA-CoA <-> H2O + propanoyl-CoA + chenodeoxycholoyl-CoA in the mitochondria. Propionyl Coenzyme A C2-Trimethyltridecanoyltransferase (EC 2.3.1.154), encoded by Scp2 [MGP_CAROLIEiJ_G0026261]. PMID 10706581.
- H2O + chenodeoxycholoyl-CoA <-> CoA + H+ + Chenodeoxycholate in the mitochondria. Palmitoyl Coenzyme A Hydrolase (EC 3.1.2.2), encoded by MGP_CAROLIEiJ_G0017929 or MGP_CAROLIEiJ_G0017930 or LOC110306757 [MGP_CAROLIEiJ_G0017931] or LOC110306758 [MGP_CAROLIEiJ_G0017932] or Acot7 [MGP_CAROLIEiJ_G0026851]. PMID 10817395, 10944470, 11454857, 11673457.
- ATP [cytosol] + choloyl-CoA [cytosol] + H2O [cytosol] -> ADP [cytosol] + choloyl-CoA [peroxisome] + H+ [cytosol] + Pi [cytosol]. HMR_1659, encoded by Dusp9 [MGP_CAROLIEiJ_G0033153] or Pnck [MGP_CAROLIEiJ_G0033154] or Slc6a8 [MGP_CAROLIEiJ_G0033155] or Bcap31 [MGP_CAROLIEiJ_G0033156] or Abcd1 [MGP_CAROLIEiJ_G0033157] or Plxnb3 [MGP_CAROLIEiJ_G0033158] or Srpk3 [MGP_CAROLIEiJ_G0033159] or Idh3g [MGP_CAROLIEiJ_G0033160] or Ssr4 [MGP_CAROLIEiJ_G0033161] or Pdzd4 [MGP_CAROLIEiJ_G0033162] or L1cam [MGP_CAROLIEiJ_G0033163]. PMID 18619829.
- choloyl-CoA + H2O -> cholate + CoA + H+ in the cytosol. HMR_1660 (EC 3.1.2.27), encoded by Acot8 [MGP_CAROLIEiJ_G0024668]. PMID 10884298.
- cholate + H2O + NADP+ -> 3alpha,12alpha-dihydroxy-5beta-cholanate + H+ + NADPH + O2 in the cytosol. HMR_1830 (EC 1.14.13.17), encoded by Cyp7a1 [MGP_CAROLIEiJ_G0025791]. PMID 12393855, 11344576.
- 3alpha,12alpha-dihydroxy-5beta-cholanate + ATP + CoA <-> AMP + deoxycholoyl-CoA + PPi in the cytosol. HMR_1832 (EC 6.2.1.7), encoded by Slc27a2 [MGP_CAROLIEiJ_G0024238] or Slc27a5 [MGP_CAROLIEiJ_G0029196]. PMID 6639941.
- deoxycholoyl-CoA + glycine -> CoA + glycodeoxycholate in the cytosol. HMR_10069, no gene assigned.
- 3alpha,12alpha-dihydroxy-5beta-cholanate + glycine + H+ <-> glycodeoxycholate + H2O in the cytosol. Glycodeoxycholate Amidohydrolase (EC 3.5.1.24), no gene assigned.
- glycodeoxycholate + PAPS -> H+ + PAP + Glycodeoxycholic acid 3-sulfate in the cytosol. Glycodeoxycholic acid sulfotransferase (EC 2.8.2.14), encoded by MGP_CAROLIEiJ_G0029210 or LOC110298916 [MGP_CAROLIEiJ_G0029212] or LOC110299139 [MGP_CAROLIEiJ_G0029213]. PMID 16949895, 19131563, 25210150.
- PAPS + taurolithocholate <-> H+ + PAP + sulfotaurolithocholate in the cytosol. HMR_1843 (EC 2.8.2.14), encoded by MGP_CAROLIEiJ_G0029210 or LOC110298916 [MGP_CAROLIEiJ_G0029212] or LOC110299139 [MGP_CAROLIEiJ_G0029213].
- 3alpha,12alpha-dihydroxy-5beta-cholanate + H+ + NADPH + O2 -> 2 H2O + NADP+ + 3-dehydro-Deoxycholate in the cytosol. 3-dehydro-deoxycholic acid formation (EC 1.14.13.97), encoded by MGP_CAROLIEiJ_G0027897 or MGP_CAROLIEiJ_G0028018. PMID 15708356, 17263554.
- 3alpha,12alpha-dihydroxy-5beta-cholanate + UDP-glucuronate -> UDP + Deoxycholic acid-24glucuronide, CDA-24G in the cytosol. UDP-Glucuronosyltransferase (UGT) cytosolic (deoxycholic acid) (EC 2.4.1.17), encoded by MGP_CAROLIEiJ_G0027352 or MGP_CAROLIEiJ_G0027354. PMID 23756265, 21995321.
- 3alpha,12alpha-dihydroxy-5beta-cholanate + UDP-glucuronate -> UDP + Deoxycholic acid-3glucuronide, CDA-3G in the cytosol. UDP-Glucuronosyltransferase (UGT) cytosolic (deoxycholic acid) (EC 2.4.1.17), encoded by MGP_CAROLIEiJ_G0027352 or MGP_CAROLIEiJ_G0027354. PMID 23756265, 21995321.
- 3alpha,12alpha-dihydroxy-5beta-cholanate + PAPS -> H+ + PAP + Deoxycholic acid 3-sulfate in the cytosol. Deoxycholic acid sulfotransferase (EC 2.8.2.14), encoded by MGP_CAROLIEiJ_G0029210 or LOC110298916 [MGP_CAROLIEiJ_G0029212] or LOC110299139 [MGP_CAROLIEiJ_G0029213]. PMID 16949895, 19131563, 25210150.
- cholate + H+ + NADPH + O2 -> 2 H2O + NADP+ + 3-Dehydrocholic acid; 3oxo-7alpha,12alpha-Dihydroxy-5beta-cholan-24-oic acid in the cytosol. 3-dehydrocholic acid formation (EC 1.14.13.97), encoded by MGP_CAROLIEiJ_G0027897 or MGP_CAROLIEiJ_G0028018. PMID 15708356, 17263554.
- cholate + UDP-glucuronate -> UDP + Cholic acid-24glucuronide, CA-24G in the cytosol. UDP-Glucuronosyltransferase (UGT) cytosolic (cholic acid) (EC 2.4.1.17), encoded by MGP_CAROLIEiJ_G0027352 or MGP_CAROLIEiJ_G0027354. PMID 10529008, 8244999, 21995321, 23756265.
- cholate + PAPS -> H+ + PAP + Cholic acid 3-sulfate in the cytosol. Cholic acid sulfotransferase (EC 2.8.2.14), encoded by MGP_CAROLIEiJ_G0029210 or LOC110298916 [MGP_CAROLIEiJ_G0029212] or LOC110299139 [MGP_CAROLIEiJ_G0029213]. PMID 16949895, 19131563, 25210150.
- 5beta-cholestane-3alpha,7alpha-diol + H+ + NADPH + O2 -> 5beta-cholestane-3alpha,7alpha,26-triol + H2O + NADP+ in the cytosol. Cholestanetriol 26-Monooxygenase (EC 1.14.13.15), encoded by Cyp27a1 [MGP_CAROLIEiJ_G0014272]. PMID 1708392, 2019602, 9660774.
- 3alpha,7alpha-dihydroxy-5beta-cholestan-26-al + H+ + NADH <-> 5beta-cholestane-3alpha,7alpha,26-triol + NAD+ in the cytosol. HMR_1684 (EC 1.1.1.1), encoded by Adhfe1 [MGP_CAROLIEiJ_G0013937] or Adh7 [MGP_CAROLIEiJ_G0025678] or Adh1c [MGP_CAROLIEiJ_G0025679] or LOC110291937 [MGP_CAROLIEiJ_G0025681]. PMID 5487878, 6338006, 6379302.
- 5beta-cholestane-3alpha,7alpha-diol + H+ + NADPH + O2 -> 5beta-cholestane-3alpha,7alpha,26-triol + H2O + NADP+ in the mitochondria. HMR_1682 (EC 1.14.13.15), encoded by Cyp27a1 [MGP_CAROLIEiJ_G0014272]. PMID 1708392, 2019602, 9660774.
- 5beta-cholestane-3alpha,7alpha,26-triol + NADP+ -> 3alpha,7alpha-dihydroxy-5beta-cholestan-26-al + H+ + NADPH in the mitochondria. Cholestanetriol 26-Monooxygenase (EC 1.14.13.15), encoded by Cyp27a1 [MGP_CAROLIEiJ_G0014272]. PMID 1708392, 9660774.
- 3alpha,7alpha-dihydroxy-5beta-cholestan-26-al + NADPH + O2 -> 3alpha,7alpha-dihydroxy-5beta-cholestanate + H2O + NADP+ in the mitochondria. HMR_1693 (EC 1.14.13.15), encoded by Cyp27a1 [MGP_CAROLIEiJ_G0014272]. PMID 1708392, 9660774.
- 3alpha,7alpha-dihydroxy-5beta-cholestan-26-al + H2O + NADP+ <-> 3alpha,7alpha-dihydroxy-5beta-cholestanate + 2 H+ + NADPH in the mitochondria. RE1807 (EC 1.14.13.67), encoded by Cyp27a1 [MGP_CAROLIEiJ_G0014272]. PMID 9660774.
- 5beta-cholestane-3alpha,7alpha,26-triol + NAD+ <-> 3alpha,7alpha-dihydroxy-5beta-cholestan-26-al + H+ + NADH in the mitochondria. RE1804M (EC 1.5.3.11), encoded by Cyp27a1 [MGP_CAROLIEiJ_G0014272]. PMID 9660774.
- 5beta-cholestane-3alpha,7alpha,26-triol + H+ + NADPH + O2 -> 3alpha,7alpha-dihydroxy-5beta-cholestan-26-al + 2 H2O + NADP+ in the mitochondria. 5-Beta-Cytochrome P450, Family 27, Subfamily A, Polypeptide 1 (EC 1.14.13.15), encoded by Cyp27a1 [MGP_CAROLIEiJ_G0014272].
- 5beta-cholestane-3alpha,7alpha-diol + H+ + NADPH + O2 -> 5beta-cholestane-3alpha,7alpha,27-triol + H2O + NADP+ in the mitochondria. HMR_1687 (EC 1.14.15.15), encoded by Cyp27a1 [MGP_CAROLIEiJ_G0014272]. PMID 11454857.
- 5beta-cholestane-3alpha,7alpha,27-triol + NAD+ -> 3alpha,7alpha-dihydroxy-5beta-cholestan-27-al + H+ + NADH in the mitochondria. HMR_1689 (EC 1.14.15.15), encoded by Cyp27a1 [MGP_CAROLIEiJ_G0014272]. PMID 9660774.
- 3alpha,7alpha-dihydroxy-5beta-cholestan-27-al + H2O + NADP+ -> 3alpha,7alpha-dihydroxy-5beta-cholestanate + 2 H+ + NADPH in the mitochondria. HMR_1691 (EC 1.14.13.15), encoded by Cyp27a1 [MGP_CAROLIEiJ_G0014272]. PMID 9660774.
- 3alpha,7alpha-dihydroxy-5beta-cholestanate + ATP + CoA -> 25(R)DHCA-CoA + AMP + PPi in the endoplasmic reticulum. HMR_1699 (EC 6.2.1.28, 6.2.1.7), encoded by Slc27a2 [MGP_CAROLIEiJ_G0024238] or Slc27a5 [MGP_CAROLIEiJ_G0029196]. PMID 10198260, 12543708, 3183523.
- 25(R)DHCA-CoA + 0.5 O2 -> H2O + 3alpha,7alpha-dihydroxy-5beta-cholest-24-enoyl-CoA in the endoplasmic reticulum. Alpha-Methylacyl Coenzyme A Racemase (Reductase) (EC 5.1.99.4), encoded by Amacr [MGP_CAROLIEiJ_G0019670].
- 3alpha,7alpha-dihydroxy-5beta-cholestanate + ATP + CoA -> 25(R)DHCA-CoA + AMP + PPi in the peroxisome. HMR_1700 (EC 6.2.1.28, 6.2.1.7), encoded by Slc27a2 [MGP_CAROLIEiJ_G0024238] or Slc27a5 [MGP_CAROLIEiJ_G0029196]. PMID 10198260, 12543708, 3183523.
- 25(R)DHCA-CoA <-> 25(S)DHCA-CoA in the peroxisome. HMR_1703 (EC 5.1.99.4), encoded by Amacr [MGP_CAROLIEiJ_G0019670]. PMID 7649182, 11060344, 10655068.
- 25(S)DHCA-CoA + O2 -> 3alpha,7alpha-dihydroxy-5beta-cholest-24-enoyl-CoA + H2O2 in the peroxisome. HMR_1704 (EC 1.17.99.3), encoded by Acox2 [MGP_CAROLIEiJ_G0018944]. PMID 8943006, 8387517.
- 3alpha,7alpha-dihydroxy-5beta-cholest-24-enoyl-CoA + H2O -> (24R,25R)3alpha,7alpha,24-trihydroxy-5beta-cholestanoyl-CoA in the peroxisome. 3Alpha, 7Alpha, 12Alpha-Trihydroxy-5Beta-Cholest-24-Enoyl Coenzyme A Hydratase (EC 4.2.1.107), encoded by (LOC110301257 [MGP_CAROLIEiJ_G0032794] or LOC110301085 [MGP_CAROLIEiJ_G0032799]) and Ehhadh [MGP_CAROLIEiJ_G0020596] and Hsd17b4 [MGP_CAROLIEiJ_G0022266]. PMID 8902629.
- (24R,25R)3alpha,7alpha,24-trihydroxy-5beta-cholestanoyl-CoA + NAD+ -> 3alpha,7alpha-dihydroxy-24-oxo-5beta-cholestanoyl coa + H+ + NADH in the peroxisome. HMR_1708 (EC 4.2.1.107), encoded by (LOC110301257 [MGP_CAROLIEiJ_G0032794] or LOC110301085 [MGP_CAROLIEiJ_G0032799]) and Ehhadh [MGP_CAROLIEiJ_G0020596] and Hsd17b4 [MGP_CAROLIEiJ_G0022266]. PMID 8902629.
- 3alpha,7alpha-dihydroxy-24-oxo-5beta-cholestanoyl coa + CoA -> chenodeoxycholoyl-CoA + propanoyl-CoA in the peroxisome. HMR_1710 (EC 2.3.1.176, 2.3.1.154), encoded by MGP_CAROLIEiJ_G0022401 or Scp2 [MGP_CAROLIEiJ_G0026261] or LOC110301257 [MGP_CAROLIEiJ_G0032794] or LOC110301085 [MGP_CAROLIEiJ_G0032799]. PMID 1703300, 10706581.
- chenodeoxycholoyl-CoA + H2O -> chenodiol + CoA + H+ in the peroxisome. HMR_1716 (EC 3.1.2.2), encoded by LOC110306755 [MGP_CAROLIEiJ_G0017928] or MGP_CAROLIEiJ_G0017929 or MGP_CAROLIEiJ_G0017930 or LOC110306757 [MGP_CAROLIEiJ_G0017931] or LOC110306758 [MGP_CAROLIEiJ_G0017932] or LOC110306759 [MGP_CAROLIEiJ_G0017933] or Acot7 [MGP_CAROLIEiJ_G0026851]. PMID 11673457, 11454857, 10944470, 10817395.
- (24R,25R)3alpha,7alpha,24-trihydroxy-5beta-cholestanoyl-CoA + 2 H+ + 2 NADPH + O2 -> 3alpha,7alpha-dihydroxy-5beta-cholest-24-enoyl-CoA + 3 H2O + 2 NADP+ in the peroxisome. Hydroxysteroid (17-Beta) Dehydrogenase 4, encoded by Hsd17b4 [MGP_CAROLIEiJ_G0022266].
- 3alpha,7alpha-dihydroxy-5beta-cholest-24-enoyl-CoA + FADH2 + 0.5 O2 -> (24R,25R)3alpha,7alpha,24-trihydroxy-5beta-cholestanoyl-CoA + FAD in the peroxisome. Acyl-Coenzyme A Oxidase 2, Branched Chain (EC 1.3.3.6), encoded by Acox2 [MGP_CAROLIEiJ_G0018944]. PMID 11181649.
- 7 3alpha,7alpha-dihydroxy-5beta-cholest-24-enoyl-CoA + 3 CO2 + 8 CoA + 2 H2O -> 8 propanoyl-CoA + 7 Chenodeoxyglycocholoyl Coenzyme A in the peroxisome. Peroxisomal Thiolase 2 (EC 2.7.7.4), encoded by Scp2 [MGP_CAROLIEiJ_G0026261]. PMID 1703300.
- 25(R)DHCA-CoA + 0.5 O2 -> 3alpha,7alpha-dihydroxy-5beta-cholest-24-enoyl-CoA + H2O in the peroxisome. Alpha-Methylacyl Coenzyme A Racemase (Reductase) (EC 5.1.99.4), encoded by Amacr [MGP_CAROLIEiJ_G0019670].
- 25(R)DHCA-CoA + CoA + O2 -> chenodeoxycholoyl-CoA + H2O + propanoyl-CoA in the peroxisome. Propionyl Coenzyme A C2-Trimethyltridecanoyltransferase (EC 2.3.1.154), encoded by Scp2 [MGP_CAROLIEiJ_G0026261]. PMID 10706581.
- AMP + chenodeoxycholoyl-CoA + PPi <-> ATP + chenodiol + CoA in the endoplasmic reticulum. HMR_1727 (EC 6.2.1.7), encoded by Slc27a2 [MGP_CAROLIEiJ_G0024238] or Slc27a5 [MGP_CAROLIEiJ_G0029196]. PMID 10749848, 10884298, 15026425, 438652, 6173037.
- cholesterol + H+ + NADPH + O2 -> 24-hydroxycholesterol + H2O + NADP+ in the cytosol. Cholesterol 24-Hydroxylase (EC 1.14.13.98), encoded by Cyp46a1 [MGP_CAROLIEiJ_G0018101]. PMID 14640697, 10377398.
- 24-hydroxycholesterol + H+ + NADPH + O2 -> cholest-5-ene-3beta,7alpha,24(S)-triol + H2O + NADP+ in the cytosol. 24-Hydroxycholesterol 7Alpha-Hydroxylase (EC 1.14.13.99), encoded by Cyp39a1 [MGP_CAROLIEiJ_G0021634]. PMID 10748047.
- cholest-5-ene-3beta,7alpha,24(S)-triol + NAD+ -> 4-cholesten-7alpha,24(S)-diol-3-one + H+ + NADH in the cytosol. Cholest-5-Ene-3Beta, 7Alpha-Diol 3Beta-Dehydrogenase (EC 1.1.1.181), encoded by Hsd3b7 [MGP_CAROLIEiJ_G0030521]. PMID 12679481, 11067870.
- 4-cholesten-7alpha,24(S)-diol-3-one + H+ + NADPH + O2 -> 4-cholesten-7alpha,12alpha,24(S)-triol-3-one + H2O + NADP+ in the cytosol. 7Alpha-Hydroxycholest-4-En-3-One 12Alpha-Hydroxylase (EC 1.14.13.95), encoded by Cyp8b1 [MGP_CAROLIEiJ_G0032836]. PMID 10051404.
- 4-cholesten-7alpha,12alpha,24(S)-triol-3-one + H+ + NADPH -> 5beta-cholestan-7alpha,12alpha,24(S)-triol-3-one + NADP+ in the cytosol. Delta4-3-Oxosteroid 5Beta-Reductase (EC 1.3.1.3), encoded by Akr1d1 [MGP_CAROLIEiJ_G0028226]. PMID 7508385.
- 4-cholesten-7alpha,24(S)-diol-3-one + H+ + NADPH -> 5beta-cholestan-7alpha,24(S)-diol-3-one + NADP+ in the cytosol. Delta4-3-Oxosteroid 5Beta-Reductase (EC 1.3.1.3), encoded by Akr1d1 [MGP_CAROLIEiJ_G0028226]. PMID 7508385.
- 5beta-cholestan-3alpha,7alpha,12alpha,24(S)-tetrol + H+ + NADPH + O2 -> 5beta-cholestan-3alpha,7alpha,12alpha,24(S),27-pentol + H2O + NADP+ in the mitochondria. Cholestanetriol 26-Monooxygenase (EC 1.14.13.15), encoded by Cyp27a1 [MGP_CAROLIEiJ_G0014272]. PMID 1708392, 2019602, 9660774.
- 5beta-cholestan-3alpha,7alpha,12alpha,24(S),27-pentol + H+ + NADPH + O2 -> 3alpha,7alpha,12alpha,24(S)-tetrahydroxy-5beta-cholestan-27-al + 2 H2O + NADP+ in the mitochondria. Cholestanetriol 26-Monooxygenase (EC 1.14.13.15), encoded by Cyp27a1 [MGP_CAROLIEiJ_G0014272]. PMID 1708392, 9660774.
- 3alpha,7alpha,12alpha,24(S)-tetrahydroxy-5beta-cholestan-27-al + NADPH + O2 -> H2O + NADP+ + tetraHCA in the mitochondria. Cholestanetriol 26-Monooxygenase (EC 1.14.13.15), encoded by Cyp27a1 [MGP_CAROLIEiJ_G0014272]. PMID 1708392, 9660774.
- 5beta-cholestan-3alpha,7alpha,24(S)-triol + H+ + NADPH + O2 -> 5beta-cholestan-3alpha,7alpha,24(S),27-tetrol + H2O + NADP+ in the mitochondria. Cholestanetriol 26-Monooxygenase (EC 1.14.13.15), encoded by Cyp27a1 [MGP_CAROLIEiJ_G0014272]. PMID 1708392, 2019602, 9660774.
- 5beta-cholestan-3alpha,7alpha,24(S),27-tetrol + H+ + NADPH + O2 -> 3alpha,7alpha,24(S)-trihydroxy-5beta-cholestan-27-al + 2 H2O + NADP+ in the mitochondria. Cholestanetriol 26-Monooxygenase (EC 1.14.13.15), encoded by Cyp27a1 [MGP_CAROLIEiJ_G0014272]. PMID 1708392, 9660774.
- 3alpha,7alpha,24(S)-trihydroxy-5beta-cholestan-27-al + NADPH + O2 -> 3,7,24THCA + H2O + NADP+ in the mitochondria. Cholestanetriol 26-Monooxygenase (EC 1.14.13.15), encoded by Cyp27a1 [MGP_CAROLIEiJ_G0014272]. PMID 1708392, 9660774.
- ATP + CoA + tetraHCA -> 25(R)TetraHCA-CoA + AMP + PPi in the cytosol. Cholate Coenzyme A Ligase (EC 6.2.1.7), encoded by Slc27a2 [MGP_CAROLIEiJ_G0024238] or Slc27a5 [MGP_CAROLIEiJ_G0029196]. PMID 10479480, 10749848, 11980911.
- 3,7,24THCA + ATP + CoA -> 3,7,24THCA-CoA + AMP + PPi in the cytosol. Cholate Coenzyme A Ligase (EC 6.2.1.7), encoded by Slc27a2 [MGP_CAROLIEiJ_G0024238] or Slc27a5 [MGP_CAROLIEiJ_G0029196]. PMID 10479480, 10749848, 11980911.
- 25(R)TetraHCA-CoA -> (24R,25R)3alpha,7alpha,12alpha,24-tetrahydroxy-5beta-cholestanoyl-CoA in the peroxisome. Alpha-Methylacyl Coenzyme A Racemase (EC 5.1.99.4), encoded by Amacr [MGP_CAROLIEiJ_G0019670]. PMID 7649182, 11060344, 10655068.
- 3,7,24THCA-CoA -> (24R,25R)3alpha,7alpha,24-trihydroxy-5beta-cholestanoyl-CoA in the peroxisome. Alpha-Methylacyl Coenzyme A Racemase (EC 5.1.99.4), encoded by Amacr [MGP_CAROLIEiJ_G0019670]. PMID 7649182, 11060344, 10655068.
- cholesterol + H+ + NADPH + O2 -> 27-hydroxycholesterol + H2O + NADP+ in the mitochondria. Cholestanetriol 26-Monooxygenase (EC 1.14.13.15), encoded by Cyp27a1 [MGP_CAROLIEiJ_G0014272]. PMID 1708392.
- 27-hydroxycholesterol + H+ + NADPH + O2 -> cholest-5-ene-3beta,7alpha,27-triol + H2O + NADP+ in the cytosol. 25/26-Hydroxycholesterol 7Alpha-Hydroxylase (EC 1.14.13.100), encoded by Cyp7b1 [MGP_CAROLIEiJ_G0024867]. PMID 10588945.
- cholest-5-ene-3beta,7alpha,27-triol + NAD+ -> 4-cholesten-7alpha,27-diol-3-one + H+ + NADH in the cytosol. Cholest-5-Ene-3Beta, 7Alpha-Diol 3Beta-Dehydrogenase (EC 1.1.1.181), encoded by Hsd3b7 [MGP_CAROLIEiJ_G0030521]. PMID 12679481, 11067870.
- 4-cholesten-7alpha,27-diol-3-one + H+ + NADPH + O2 -> 4-cholesten-7alpha,12alpha,27-triol-3-one + H2O + NADP+ in the cytosol. 7Alpha-Hydroxycholest-4-En-3-One 12Alpha-Hydroxylase (EC 1.14.13.95), encoded by Cyp8b1 [MGP_CAROLIEiJ_G0032836]. PMID 10051404.
- 4-cholesten-7alpha,12alpha,27-triol-3-one + H+ + NADPH -> 5beta-cholestan-7alpha,12alpha,27-triol-3-one + NADP+ in the cytosol. Delta4-3-Oxosteroid 5Beta-Reductase (EC 1.3.1.3), encoded by Akr1d1 [MGP_CAROLIEiJ_G0028226]. PMID 7508385.
- 4-cholesten-7alpha,27-diol-3-one + H+ + NADPH -> 5beta-cholestan-7alpha,27-diol-3-one + NADP+ in the cytosol. Delta4-3-Oxosteroid 5Beta-Reductase (EC 1.3.1.3), encoded by Akr1d1 [MGP_CAROLIEiJ_G0028226]. PMID 7508385.